Pathway: Notch signaling pathway - Bombus bifarius (two-form bumblebee)
KEGG pathway bbif04330
Organism: Bombus bifarius (two-form bumblebee) (Eukaryotes > Animals > Insects > Hymenoptera)
Derived from the reference map by orthology, which does not show that the pathway is active here.
Class: Environmental Information Processing > Signal transduction

Interactions and regulation (reference wiring, genes placed by orthology):
fng activates and inhibits N.
N activates dx.
N is linked to Su(H) via Notch intracellular domain.
Su(H) binds Bx42.
Su(H) induces expression of Hey.
Ser activates and inhibits N.
Tace activates N.
numb inhibits N.
The complex of aph-1 + Psn + pen-2 + Nct activates N.
The complex of KAT2A/117212205 [EP300] + mam activates Su(H).
dsh inhibits N.
117208159 [SPEN] inhibits Su(H).
The complex of HDAC1 + CtBP inhibits Su(H).
The complex of HDAC1 + gro/117213572 [GRO]/117213601 [GRO] inhibits Su(H).
The complex of HDAC1 + 117211621 [CIR] inhibits Su(H).

Genes:
dsh (117216599): segment polarity protein dishevelled [K02353]
N (117205937): Notch 1 [K02599]
CtBP (117210596): C-terminal-binding protein isoform X1 [K04496; EC 1.1.1.428]
117213572: protein groucho-like isoform X1 [K04497]
117213601: protein groucho-like [K04497]
gro (117214697): protein groucho isoform X1 [K04497]
117212205: histone acetyltransferase p300 isoform X1 [K04498; EC 2.3.1.48]
Psn (117205437): presenilin 1 [K04505; EC 3.4.23.-]
fng (117212676): fringe glycosyltransferase-like [K05948; EC 2.4.1.222]
Ser (117212796): jagged-1 [K06052]
Su(H) (117205003): recombining binding protein suppressor of hairless [K06053]
numb (117208000): protein numb isoform X1 [K06057]
dx (117207757): protein deltex [K06058; EC 2.3.2.27]
Tace (117212151): ADAM 17-like protease [K06059; EC 3.4.24.86]
mam (117213771): mastermind [K06061]
KAT2A (117212636): histone acetyltransferase KAT2A [K06062; EC 2.3.1.48]
Bx42 (117216794): SNW domain-containing protein 1 [K06063]
117211621: CBF1 interacting corepressor [K06066]
HDAC1 (117207768): histone deacetylase HDAC1 [K06067; EC 3.5.1.98]
pen-2 (117210051): presenilin enhancer 2 [K06170]
Nct (117210286): nicastrin [K06171]
aph-1 (117207377): gamma-secretase subunit APH-1 [K06172]
Hey (117209344): hairy and enhancer of split related with YRPW motif [K09091]
117208159: protein split ends isoform X1 [K25100]
